Pathway: Cysteine and methionine metabolism - Bacteroides parvus
KEGG pathway bhum00270
Organism: Bacteroides parvus (Prokaryotes > Bacteria > Bacteroidota > Bacteroides)
The steps and any description are KEGG's general ones. This genome's genes are matched to them by orthology.
Class: Metabolism > Amino acid metabolism

Cysteine and methionine are sulfur-containing amino acids. Cysteine is synthesized from serine through different pathways in different organism groups. In bacteria and plants, cysteine is converted from serine (via acetylserine) by transfer of hydrogen sulfide. In animals, methionine-derived homocysteine is used as sulfur source and its condensation product with serine (cystathionine) is converted to cysteine. Cysteine is metabolized to pyruvate in multiple routes. Methionine is an essential amino acid, which animals cannot synthesize. In bacteria and plants, methionine is synthesized from aspartate. S-Adenosylmethionine (SAM), synthesized from methionine and ATP, is a methyl group donor in many important transfer reactions including DNA methylation for regulation of gene expression. SAM may also be used to regenerate methionine in the methionine salvage pathway.

[Cysteine biosynthesis, serine => cysteine (module M00021, complete in this genome)]
1) L-Serine <=> O-Acetyl-L-serine. L-Serine + Acetyl-CoA <=> O-Acetyl-L-serine + CoA (R00586, EC 2.3.1.30). Catalysed by serine O-acetyltransferase: JXR92_003605.
2) O-Acetyl-L-serine + Hydrogen sulfide => L-Cysteine. O-Acetyl-L-serine + Hydrogen sulfide <=> L-Cysteine + Acetate (R00897, EC 2.5.1.47). Catalysed by cysteine synthase: cysK (JXR92_003600), cysK (JXR92_008490).

[Methionine biosynthesis, aspartate => homoserine => methionine (module M00017, partly present)]
1) L-Aspartate => 4-Phospho-L-aspartate. ATP + L-Aspartate <=> ADP + 4-Phospho-L-aspartate (R00480, EC 2.7.2.4). Catalysed by aspartate kinase: JXR92_001565, JXR92_014925; bifunctional aspartokinase / homoserine dehydrogenase 1: thrA (JXR92_006555).
2) 4-Phospho-L-aspartate => L-Aspartate 4-semialdehyde. L-Aspartate 4-semialdehyde + Orthophosphate + NADP+ <=> 4-Phospho-L-aspartate + NADPH + H+ (R02291, EC 1.2.1.11). Catalysed by aspartate-semialdehyde dehydrogenase: JXR92_002115.
3) L-Aspartate 4-semialdehyde <=> L-Homoserine. L-Homoserine + NAD+ <=> L-Aspartate 4-semialdehyde + NADH + H+ (R01773, EC 1.1.1.3). Catalysed by bifunctional aspartokinase / homoserine dehydrogenase 1: thrA. Alternatively: L-Homoserine + NADP+ <=> L-Aspartate 4-semialdehyde + NADPH + H+ (R01775, EC 1.1.1.3). Catalysed by bifunctional aspartokinase / homoserine dehydrogenase 1: thrA.
4) L-Homoserine <=> O-Succinyl-L-homoserine. Succinyl-CoA + L-Homoserine <=> CoA + O-Succinyl-L-homoserine (R01777, EC 2.3.1.46). Catalysed by homoserine O-succinyltransferase/O-acetyltransferase: metA (JXR92_006505).
5) O-Succinyl-L-homoserine => L-Cystathionine. Reaction R03260. No gene is listed for this step.
6) From the product of step 3: L-Homoserine => O-Phospho-L-homoserine. Reaction R01771. No gene is listed for this step.
7) O-Phospho-L-homoserine => L-Cystathionine. Reaction R13363. No gene is listed for this step.
8) L-Cystathionine => L-Homocysteine. L-Cystathionine + H2O <=> L-Homocysteine + Ammonia + Pyruvate (R01286, EC 4.4.1.13). Catalysed by cysteine-S-conjugate beta-lyase: JXR92_007490, JXR92_011765.
9) L-Homocysteine => L-Methionine. 5-Methyltetrahydrofolate + L-Homocysteine <=> Tetrahydrofolate + L-Methionine (R00946, EC 2.1.1.13). Catalysed by 5-methyltetrahydrofolate--homocysteine methyltransferase: metH (JXR92_016030).

[Cysteine biosynthesis, methionine => cysteine (module M00609, partly present)]
1) L-Methionine => S-Adenosyl-L-methionine. Orthophosphate + Diphosphate + S-Adenosyl-L-methionine <=> ATP + L-Methionine + H2O (R00177, EC 2.5.1.6). Catalysed by S-adenosylmethionine synthetase: metK (JXR92_003920).
2) S-Adenosyl-L-methionine => S-Adenosyl-L-homocysteine. Reaction R10404. No gene is listed for this step.
3) S-Adenosyl-L-homocysteine => S-Ribosyl-L-homocysteine. S-Adenosyl-L-homocysteine + H2O <=> S-Ribosyl-L-homocysteine + Adenine (R00194, EC 3.2.2.9). Catalysed by adenosylhomocysteine nucleosidase: JXR92_003185, JXR92_009145.
4) S-Ribosyl-L-homocysteine => L-Homocysteine. S-Ribosyl-L-homocysteine <=> (S)-4,5-Dihydroxypentane-2,3-dione + L-Homocysteine (R01291, EC 4.4.1.21). Catalysed by S-ribosylhomocysteine lyase: JXR92_003180.
5) L-Homocysteine => L-Cystathionine. Reaction R10305. No gene is listed for this step.
6) L-Cystathionine <=> L-Cysteine. Reaction R01001. No gene is listed for this step.

[Further reactions]
  5'-Methylthioadenosine => 5-Methylthio-D-ribose. 5'-Methylthioadenosine + H2O <=> Adenine + 5-Methylthio-D-ribose (R01401, EC 3.2.2.9). Catalysed by adenosylhomocysteine nucleosidase: JXR92_003185, JXR92_009145.
  5'-Methylthioadenosine => S-Methyl-5-thio-D-ribose 1-phosphate. 5'-Methylthioadenosine + Orthophosphate <=> Adenine + S-Methyl-5-thio-D-ribose 1-phosphate (R01402, EC 2.4.2.28). Catalysed by purine-nucleoside/S-methyl-5'-thioadenosine phosphorylase / adenosine deaminase: pgeF (JXR92_007690).
  Methanethiol => L-Methionine. O-Acetyl-L-homoserine + Methanethiol <=> L-Methionine + Acetate (R00651, EC 2.5.1.49). Catalysed by O-acetylhomoserine (thiol)-lyase: JXR92_009370, JXR92_016690.
  L-Homoserine => O-Acetyl-L-homoserine. Acetyl-CoA + L-Homoserine <=> CoA + O-Acetyl-L-homoserine (R01776, EC 2.3.1.31). Catalysed by homoserine O-succinyltransferase/O-acetyltransferase: metA.
  O-Acetyl-L-homoserine => L-Homocysteine. O-Acetyl-L-homoserine + Hydrogen sulfide <=> L-Homocysteine + Acetate (R01287, EC 2.5.1.49). Catalysed by O-acetylhomoserine (thiol)-lyase: JXR92_009370, JXR92_016690.
  O-Acetyl-L-homoserine => L-Homocysteine. O-Acetyl-L-homoserine + Thiosulfate + Thioredoxin + H+ <=> L-Homocysteine + Sulfite + Thioredoxin disulfide + Acetate (R02026). Catalysed by O-acetylhomoserine (thiol)-lyase: JXR92_009370, JXR92_016690.
  2-Oxobutanoate <=> (S)-2-Aminobutanoate. (S)-2-Aminobutanoate + 2-Oxoglutarate <=> 2-Oxobutanoate + L-Glutamate (R10991, EC 2.6.1.42). Catalysed by branched-chain amino acid aminotransferase: JXR92_000870.
  L-Cysteine <=> Pyruvate. L-Cysteine + H2O <=> Hydrogen sulfide + Pyruvate + Ammonia (R00782, EC 4.4.1.13). Catalysed by cysteine-S-conjugate beta-lyase: JXR92_007490, JXR92_011765.
  3-Sulfino-L-alanine <=> L-Alanine + Sulfur dioxide (R00863, EC 4.1.1.12). Catalysed by aspartate 4-decarboxylase: aspD (JXR92_009630).
  3-Sulfino-L-alanine => 3-Sulfinylpyruvate. 3-Sulfino-L-alanine + 2-Oxoglutarate <=> 3-Sulfinylpyruvate + L-Glutamate (R02619, EC 2.6.1.1). Catalysed by aspartate aminotransferase: JXR92_001305, JXR92_014350.
  L-Cysteine <=> Mercaptopyruvate. L-Cysteine + 2-Oxoglutarate <=> Mercaptopyruvate + Glutamate (R00896, EC 2.6.1.1). Catalysed by aspartate aminotransferase: JXR92_001305, JXR92_014350.
  L-Cysteate <=> 3-Sulfopyruvate. L-Cysteate + 2-Oxoglutarate <=> 3-Sulfopyruvate + L-Glutamate (R02433, EC 2.6.1.1). Catalysed by aspartate aminotransferase: JXR92_001305, JXR92_014350.
  L-Cystine => Thiocysteine. L-Cystine + H2O <=> Pyruvate + Ammonia + Thiocysteine (R02408, EC 4.4.1.13). Catalysed by cysteine-S-conjugate beta-lyase: JXR92_007490, JXR92_011765.
  L-Serine => Dehydroalanine. L-Serine <=> Dehydroalanine + H2O (R00590, EC 4.3.1.17). Catalysed by L-serine dehydratase: JXR92_015680.
  O-Phospho-L-serine <=> 3-Phosphonooxypyruvate. O-Phospho-L-serine + 2-Oxoglutarate <=> 3-Phosphonooxypyruvate + L-Glutamate (R04173, EC 2.6.1.52). Catalysed by phosphoserine aminotransferase: serC (JXR92_010775).
  3-Phosphonooxypyruvate <=> 3-Phospho-D-glycerate. 3-Phospho-D-glycerate + NAD+ <=> 3-Phosphonooxypyruvate + NADH + H+ (R01513, EC 1.1.1.95). Catalysed by D-3-phosphoglycerate dehydrogenase / 2-oxoglutarate reductase: JXR92_010780.
  O-Phospho-L-serine => L-Cysteine. O-Phospho-L-serine + Hydrogen sulfide <=> L-Cysteine + Orthophosphate (R07274, EC 2.5.1.47). Catalysed by cysteine synthase: cysK.
  L-Methionine S-oxide => L-Methionine. L-Methionine + Thioredoxin disulfide + H2O <=> L-Methionine S-oxide + Thioredoxin (R02025, EC 1.8.4.14). Catalysed by L-methionine (R)-S-oxide reductase: JXR92_007740.
  (2R)-3-Sulfolactate <=> 3-Sulfopyruvate. (2R)-3-Sulfolactate + NAD+ <=> 3-Sulfopyruvate + NADH + H+ (R07136, EC 1.1.1.37). Catalysed by malate dehydrogenase: mdh (JXR92_000805), JXR92_001800.

[Compounds on the reference map, across all species]
S-Adenosyl-L-methionine; S-Adenosyl-L-homocysteine; Pyruvate; L-Alanine; L-Aspartate; Glutathione; Sulfate; L-Serine; L-Methionine; Sulfite; L-Cysteine; 2-Oxobutanoate; L-Homocysteine; 5'-Methylthioadenosine; 3-Phospho-D-glycerate; L-Homoserine; Hydrogen sulfide; Methanethiol; L-Aspartate 4-semialdehyde; L-Cystine; L-Cysteate; 3-Sulfino-L-alanine; D-Cysteine; Mercaptopyruvate; O-Acetyl-L-serine; O-Phospho-L-serine; O-Acetyl-L-homoserine; O-Phospho-L-homoserine; O-Succinyl-L-homoserine; S-Adenosylmethioninamine; 4-Methylthio-2-oxobutanoic acid; 1-Aminocyclopropane-1-carboxylate; L-Homocystine; Thiocysteine; Dehydroalanine; L-Cystathionine; (S)-2-Aminobutanoate; L-Methionine S-oxide; 4-Phospho-L-aspartate; 5-Methylthio-D-ribose; N-Formylmethionine; 3-Phosphonooxypyruvate; S-Inosyl-L-homocysteine; S-Ribosyl-L-homocysteine; S-Methyl-5-thio-D-ribose 1-phosphate; S-Methyl-5-thio-D-ribulose 1-phosphate; Nicotianamine; Aminoacyl-L-methionine; S-Glutathionyl-L-cysteine; 3-Sulfinylpyruvate; 3-Sulfopyruvate; 3-Mercaptolactate; S-Sulfo-L-cysteine; Ethylene; 3-(Methylthio)propanoate; Sulfur dioxide; 1-Deoxy-D-xylulose 5-phosphate; HSO3-; (S)-3-Sulfolactate; (2R)-3-Sulfolactate; 1,2-Dihydroxy-5-(methylthio)pent-1-en-3-one; 2,3-Diketo-5-methylthiopentyl-1-phosphate; 2-Hydroxy-3-keto-5-methylthiopentenyl-1-phosphate; N-Acyl-L-homoserine lactone; 5'-S-Methyl-5'-thioinosine; gamma-L-Glutamyl-L-2-aminobutyrate; Ophthalmate; S-Methyl-1-thio-D-xylulose 5-phosphate

[Modules complete in this genome]
  Cysteine biosynthesis, serine => cysteine (M00021)

[Related pathways]
  Glycolysis / Gluconeogenesis; Alanine, aspartate and glutamate metabolism; Glycine, serine and threonine metabolism; Valine, leucine and isoleucine biosynthesis; Taurine and hypotaurine metabolism; Glutathione metabolism; Pyruvate metabolism; Propanoate metabolism; Pantothenate and CoA biosynthesis; Terpenoid backbone biosynthesis; Sulfur metabolism
